alpha-Linolenic acid metabolism - Flavobacterium cyclinae
KEGG pathway fcc00592
Organism: Flavobacterium cyclinae (Prokaryotes > Bacteria > Bacteroidota > Flavobacterium)
Projected from a reference pathway through KEGG orthologs, so not all of it need apply to this organism.
Class: Metabolism > Lipid metabolism

Reactions
3-Oxo-OPC8-CoA => OPC6-CoA. OPC6-CoA + Acetyl-CoA <=> CoA + 3-Oxo-OPC8-CoA (R07891, EC 2.3.1.16). Catalysed by acetyl-CoA acyltransferase: LOS86_08325.
3-Oxo-OPC6-CoA => OPC4-CoA. OPC4-CoA + Acetyl-CoA <=> CoA + 3-Oxo-OPC6-CoA (R07895, EC 2.3.1.16). Catalysed by acetyl-CoA acyltransferase: LOS86_08325.
3-Oxo-OPC4-CoA => (+)-7-Isojasmonic acid CoA. (+)-7-Isojasmonic acid CoA + Acetyl-CoA <=> CoA + 3-Oxo-OPC4-CoA (R07899, EC 2.3.1.16). Catalysed by acetyl-CoA acyltransferase: LOS86_08325.
